Organism: Anaerobiospirillum thomasii. Proteins placed by automatic annotation (unreviewed entries).

Sub-pathway: N(2)-acetyl-L-ornithine from L-glutamate
Step 3 of 4: N-acetyl-gamma-glutamyl-phosphate reductase (EC 1.2.1.38). Genes: argC (NCTC13093_01160, A0A2X0V5J3)
  N-acetyl-L-glutamate 5-semialdehyde + phosphate + NADP(+) = N-acetyl-L-glutamyl 5-phosphate + NADPH + H(+) [RHEA:21588]
Step 4 of 4: acetylornithine transaminase (EC 2.6.1.11). Genes: aruC (NCTC13093_01157, A0A2X0WW78)
  N(2)-acetyl-L-ornithine + 2-oxoglutarate = N-acetyl-L-glutamate 5-semialdehyde + L-glutamate [RHEA:18049]

Sub-pathway: carbamoyl phosphate from bicarbonate
Step 1 of 1: carbamoyl-phosphate synthase (glutamine-hydrolyzing) (EC 6.3.5.5). Genes: carA (NCTC13093_02413, A0A2X0V941)
  hydrogencarbonate + L-glutamine + 2 ATP + H2O = carbamoyl phosphate + L-glutamate + 2 ADP + phosphate + 2 H(+) [RHEA:18633]
  L-glutamine + H2O = L-glutamate + NH4(+) [RHEA:15889]
Step 1 of 1: carbamoyl-phosphate synthase (glutamine-hydrolyzing) (EC 6.3.5.5); carbamoyl-phosphate synthase (ammonia) (EC 6.3.4.16). Genes: carB (NCTC13093_02414, A0A2X0V5U1)
  hydrogencarbonate + L-glutamine + 2 ATP + H2O = carbamoyl phosphate + L-glutamate + 2 ADP + phosphate + 2 H(+) [RHEA:18633]
  hydrogencarbonate + NH4(+) + 2 ATP = carbamoyl phosphate + 2 ADP + phosphate + 2 H(+) [RHEA:18029]

Sub-pathway: L-arginine from L-ornithine and carbamoyl phosphate
Step 2 of 3: argininosuccinate synthase (EC 6.3.4.5). Genes: argG (NCTC13093_00428, A0A2X0V8C9)
  L-citrulline + L-aspartate + ATP = 2-(N(omega)-L-arginino)succinate + AMP + diphosphate + H(+) [RHEA:10932]
Step 3 of 3: argininosuccinate lyase (EC 4.3.2.1). Genes: argH (NCTC13093_00427, A0A2X0V3F9)
  2-(N(omega)-L-arginino)succinate = fumarate + L-arginine [RHEA:24020]

Pathway: L-arginine biosynthesis (amino-acid biosynthesis) in Anaerobiospirillum thomasii.
